Cysteine Metabolism in Inquilinus limosus
Subsystem of EMBL GEMs Inquilinus limosus, a genome-scale metabolic model of Inquilinus limosus. It holds 12 reactions and 25 genes.
The model file names no subsystems; reactions are grouped by the subsystem or pathway that their identifiers have in BiGG, VMH, KEGG or MetaCyc, so a group may be only a fragment of its pathway.

1. Alanyl aminopeptidase (cys-gly), EC 3.4.13.18
   Cys-Gly + H2O -> L-Cysteine + Glycine  (cytosol)
   Genes: WP_088149862.1 or WP_088150532.1 or WP_088151185.1 or WP_088156221.1

2. Cysteine Desulfhydrase, EC 4.4.1.8
   L-Cysteine + H2O -> Hydrogen sulfide + Ammonium + Pyruvate  (cytosol)
   Genes: WP_088149892.1 or WP_088152612.1 or WP_088156491.1

3. Cysteine synthase, EC 2.5.1.65
   O-Acetyl-L-serine + Hydrogen sulfide -> Acetate + L-Cysteine + H+  (cytosol)
   Genes: WP_088149109.1 or WP_088149825.1 or WP_088151297.1 or WP_088156089.1

4. Cysteine desulfurase
   L-Cysteine -> L-Alanine + Sulfur  (cytosol)
   Genes: WP_088149862.1

5. D-cysteine desulfhydrase, EC 4.4.1.15
   D-Cysteine + H2O -> Hydrogen sulfide + Ammonium + Pyruvate  (cytosol)
   Genes: WP_088152612.1

6. Sulfate adenyltransferase, EC 2.7.7.4
   ATP + GTP + H2O + Sulfate -> Adenosine 5'-phosphosulfate + GDP + Phosphate + Diphosphate  (cytosol)
   Genes: WP_088152693.1 or (WP_088150668.1 and WP_088153446.1)

7. Adenylyl-sulfate kinase, EC 2.7.1.25
   Adenosine 5'-phosphosulfate + ATP -> ADP + H+ + 3'-Phosphoadenylyl sulfate  (cytosol)
   Genes: WP_088153311.1

8. Phosphoadenylyl-sulfate reductase (thioredoxin), EC 1.8.4.8
   3'-Phosphoadenylyl sulfate + Reduced thioredoxin -> 2 H+ + Adenosine 3',5'-bisphosphate + Sulfite + Oxidized thioredoxin  (cytosol)
   Genes: WP_088150667.1 or WP_088151834.1 or WP_088155566.1

9. 3',5'-bisphosphate nucleotidase, EC 3.1.3.7
   H2O + Adenosine 3',5'-bisphosphate -> AMP + Phosphate  (cytosol)
   Genes: WP_088151241.1 or WP_088157602.1

10. Phosphoadenylyl-sulfate reductase (glutaredoxin), EC 1.8.4.8
   Glutaredoxin (reduced) + 3'-Phosphoadenylyl sulfate -> Glutaredoxin (oxidized) + 2 H+ + Adenosine 3',5'-bisphosphate + Sulfite  (cytosol)
   Genes: WP_088151790.1 or WP_088154939.1

11. Serine O-acetyltransferase, EC 2.3.1.30
   Acetyl-CoA + L-Serine <-> O-Acetyl-L-serine + Coenzyme A  (cytosol)
   Genes: WP_088153322.1 or WP_088156234.1

12. O-acetyl-L-serine sulfhydrylase, EC 2.5.1.47
   O-Acetyl-L-serine + Thiosulfate -> Acetate + S-Sulfo-L-cysteine  (cytosol)
   Genes: WP_088156373.1